Organism: Zea mays
Source: MapMan bin assignment (MapMan store resource 537)

Genes assigned to this bin (1):
- LOC103645851 (ubiquitin carboxyl-terminal hydrolase 22)

MapMan bin: RNA biosynthesis > RNA polymerase II-dependent transcription > transcription co-activation > SAGA complex > DUB histone deubiquitinating module > component UBP22
Identifier: 15.3.4.3.2.2
Parent bin: RNA biosynthesis > RNA polymerase II-dependent transcription > transcription co-activation > SAGA complex > DUB histone deubiquitinating module
